# beta-Lactam resistance - Limnospira indica
KEGG pathway lix01501
Organism: Limnospira indica (Prokaryotes > Bacteria > Cyanobacteriota > Limnospira)
Projected from a reference pathway through KEGG orthologs, so not all of it need apply to this organism.
Only part of this genome's gene assignments is listed here.
Class: Human Diseases > Drug resistance: antimicrobial

Interactions and regulation (reference wiring, genes placed by orthology)
  H2674_24835 [penP] inhibits beta-Lactam antibiotics.
  beta-Lactam antibiotics inhibits mrdA and H2674_26240 [acrA].

Genes
  H2674_26240: efflux RND transporter periplasmic adaptor subunit [K03585]
  mrdA (H2674_13700): penicillin-binding protein 2 [K05515; EC 3.4.16.4]
  mrdA (H2674_24730): penicillin-binding protein 2 [K05515; EC 3.4.16.4]
  H2674_24835: serine hydrolase [K17836; EC 3.5.2.6]
